Lyases: carbon-sulfur lyases (EC 4.4) in the metabolic network seed_Seed71421_1 of Haemophilus influenzae (strain ATCC 51907 / DSM 11121 / KW20 / Rd)

- (R)-S-Lactoylglutathione methylglyoxal-lyase (isomerizing) (rxn01834): (R)-S-lactoylglutathione <=> methylglyoxal + glutathione [cytoplasm]. Genes: peg.303. EC 4.4.1.5
- S-ribosylhomocysteine lyase (rxn05958): (S)-4,5-dihydroxypentane-2,3-dione + L-homocysteine <=> S-(5-deoxy-D-ribos-5-yl)-L-homocysteine [cytoplasm]. Genes: peg.464. EC 4.4.1.21
- Cystathionine L-homocysteine-lyase (deaminating) (rxn00950): D-cystathionine + H2O => L-homocysteine + pyruvate + NH4(+) [cytoplasm]. Genes: peg.116. EC 4.4.1.8
- L-Cysteine hydrogen-sulfide-lyase (deaminating; pyruvate-forming) (rxn00566): L-cysteine + H2O => hydrogen sulfide + H(+) + pyruvate + NH4(+) [cytoplasm]. Genes: peg.116. EC 4.4.1.28, 4.4.1.1, 4.4.1.13, 4.1.99.1
